A KEGG organism pathway
Organism: Xanthomonas arboricola (Prokaryotes > Bacteria > other Gammaproteobacteria > Xanthomonas)
Projected from a reference pathway through KEGG orthologs, so not all of it need apply to this organism.

Reactions:
- L-Tyrosine => L-Tyrosyl-tRNA(Tyr). ATP + L-Tyrosine + tRNA(Tyr) <=> AMP + Diphosphate + L-Tyrosyl-tRNA(Tyr) (R02918, EC 6.1.1.1). Catalysed by tyrosyl-tRNA synthetase: XB05_14440.
- L-Alanine => L-Alanyl-tRNA. ATP + L-Alanine + tRNA(Ala) <=> AMP + Diphosphate + L-Alanyl-tRNA (R03038, EC 6.1.1.7). Catalysed by alanyl-tRNA synthetase: XB05_03770.
- L-Arginine => L-Arginyl-tRNA(Arg). ATP + L-Arginine + tRNA(Arg) <=> AMP + Diphosphate + L-Arginyl-tRNA(Arg) (R03646, EC 6.1.1.19). Catalysed by arginyl-tRNA synthetase: argS (XB05_14540).
- L-Asparagine => L-Asparaginyl-tRNA(Asn). ATP + L-Asparagine + tRNA(Asn) <=> AMP + Diphosphate + L-Asparaginyl-tRNA(Asn) (R03648, EC 6.1.1.22). Catalysed by asparaginyl-tRNA synthetase: XB05_03155.
- L-Asparaginyl-tRNA(Asn) => L-Aspartyl-tRNA(Asn). L-Asparaginyl-tRNA(Asn) + L-Glutamate + Orthophosphate + ADP <=> L-Aspartyl-tRNA(Asn) + L-Glutamine + ATP + H2O (R04212, EC 6.3.5.6). Catalysed by aspartyl-tRNA(Asn)/glutamyl-tRNA(Gln) amidotransferase subunit A: XB05_15230.
- L-Cysteine => L-Cysteinyl-tRNA(Cys). ATP + L-Cysteine + tRNA(Cys) <=> AMP + Diphosphate + L-Cysteinyl-tRNA(Cys) (R03650, EC 6.1.1.16). Catalysed by cysteinyl-tRNA synthetase: XB05_06845.
- L-Glutamine => Glutaminyl-tRNA. ATP + L-Glutamine + tRNA(Gln) <=> AMP + Diphosphate + Glutaminyl-tRNA (R03652, EC 6.1.1.18). Catalysed by glutaminyl-tRNA synthetase: XB05_21320.
- Glutaminyl-tRNA => L-Glutamyl-tRNA(Gln). Glutaminyl-tRNA + L-Glutamate + Orthophosphate + ADP <=> L-Glutamyl-tRNA(Gln) + L-Glutamine + ATP + H2O (R03905, EC 6.3.5.7). Catalysed by aspartyl-tRNA(Asn)/glutamyl-tRNA(Gln) amidotransferase subunit A: XB05_15230.
- Glycine => Glycyl-tRNA(Gly). ATP + Glycine + tRNA(Gly) <=> AMP + Diphosphate + Glycyl-tRNA(Gly) (R03654, EC 6.1.1.14). Catalysed by glycyl-tRNA synthetase alpha chain: XB05_15945; glycyl-tRNA synthetase beta chain: XB05_15940.
- L-Histidine => L-Histidyl-tRNA(His). ATP + L-Histidine + tRNA(His) <=> AMP + Diphosphate + L-Histidyl-tRNA(His) (R03655, EC 6.1.1.21). Catalysed by histidyl-tRNA synthetase: XB05_04250.
- L-Isoleucine => L-Isoleucyl-tRNA(Ile). ATP + L-Isoleucine + tRNA(Ile) <=> AMP + Diphosphate + L-Isoleucyl-tRNA(Ile) (R03656, EC 6.1.1.5). Catalysed by isoleucyl-tRNA synthetase: XB05_01040.
- L-Leucine => L-Leucyl-tRNA. ATP + L-Leucine + tRNA(Leu) <=> AMP + Diphosphate + L-Leucyl-tRNA (R03657, EC 6.1.1.4). Catalysed by leucyl-tRNA synthetase: leuS (XB05_08735).
- L-Lysine => L-Lysyl-tRNA. ATP + L-Lysine + tRNA(Lys) <=> AMP + Diphosphate + L-Lysyl-tRNA (R03658, EC 6.1.1.6). Catalysed by lysyl-tRNA synthetase, class II: XB05_04485.
- L-Methionine => L-Methionyl-tRNA. ATP + L-Methionine + tRNA(Met) <=> AMP + Diphosphate + L-Methionyl-tRNA (R03659, EC 6.1.1.10). Catalysed by methionyl-tRNA synthetase: XB05_01915.
- L-Methionyl-tRNA + 10-Formyltetrahydrofolate <=> Tetrahydrofolate + N-Formylmethionyl-tRNA (R03940, EC 2.1.2.9). Catalysed by methionyl-tRNA formyltransferase: XB05_14000.
- L-Phenylalanine => L-Phenylalanyl-tRNA(Phe). ATP + L-Phenylalanine + tRNA(Phe) <=> AMP + Diphosphate + L-Phenylalanyl-tRNA(Phe) (R03660, EC 6.1.1.20). Catalysed by phenylalanyl-tRNA synthetase alpha chain: XB05_07840; phenylalanyl-tRNA synthetase beta chain: XB05_07835.
- L-Proline => L-Prolyl-tRNA(Pro). ATP + L-Proline + tRNA(Pro) <=> AMP + Diphosphate + L-Prolyl-tRNA(Pro) (R03661, EC 6.1.1.15). Catalysed by prolyl-tRNA synthetase: XB05_12655.
- L-Serine => L-Seryl-tRNA(Ser). ATP + L-Serine + tRNA(Ser) <=> AMP + Diphosphate + L-Seryl-tRNA(Ser) (R03662, EC 6.1.1.11). Catalysed by seryl-tRNA synthetase: XB05_03330.
- L-Threonine => L-Threonyl-tRNA(Thr). ATP + L-Threonine + tRNA(Thr) <=> AMP + Diphosphate + L-Threonyl-tRNA(Thr) (R03663, EC 6.1.1.3). Catalysed by threonyl-tRNA synthetase: XB05_07860.
- L-Tryptophan => L-Tryptophanyl-tRNA(Trp). ATP + L-Tryptophan + tRNA(Trp) <=> AMP + Diphosphate + L-Tryptophanyl-tRNA(Trp) (R03664, EC 6.1.1.2). Catalysed by tryptophanyl-tRNA synthetase: XB05_14925.
- L-Valine => L-Valyl-tRNA(Val). ATP + L-Valine + tRNA(Val) <=> AMP + Diphosphate + L-Valyl-tRNA(Val) (R03665, EC 6.1.1.9). Catalysed by valyl-tRNA synthetase: XB05_12625.
- L-Aspartate => L-Aspartyl-tRNA(Asp). tRNA(Asp) + L-Aspartate + ATP <=> L-Aspartyl-tRNA(Asp) + Diphosphate + AMP (R05577, EC 6.1.1.12). Catalysed by aspartyl-tRNA synthetase: XB05_10480.
- L-Glutamate => L-Glutamyl-tRNA(Glu). tRNA(Glu) + L-Glutamate + ATP <=> L-Glutamyl-tRNA(Glu) + Diphosphate + AMP (R05578, EC 6.1.1.17). Catalysed by glutamyl-tRNA synthetase: XB05_09055.
- L-Serine => L-Seryl-tRNA(Sec). ATP + L-Serine + tRNA(Sec) <=> AMP + Diphosphate + L-Seryl-tRNA(Sec) (R08218, EC 6.1.1.11). Catalysed by seryl-tRNA synthetase: XB05_03330.

Other genes on the map:
- XB05_06050: tRNA-Ala [K14218]
- XB05_14430: tRNA-Ala [K14218]
- XB05_07120: tRNA-Ala [K14218]
- XB05_16315: tRNA-Ala [K14218]
- XB05_06060: tRNA-Ala [K14218]
- XB05_04100: tRNA-Arg [K14219]
- XB05_03805: tRNA-Arg [K14219]
- XB05_22070: tRNA-Arg [K14219]
- XB05_18580: tRNA-Arg [K14219]
- XB05_03810: tRNA-Arg [K14219]
- XB05_08015: tRNA-Asn [K14220]
- XB05_00155: tRNA-Asp [K14221]
- XB05_00160: tRNA-Asp [K14221]
- XB05_05880: tRNA-Cys [K14222]
- XB05_19500: tRNA-Gln [K14223]
- XB05_21585: tRNA-Gln [K14223]
- XB05_06055: tRNA-Glu [K14224]
- XB05_03970: tRNA-Glu [K14224]
- XB05_06065: tRNA-Glu [K14224]
- XB05_11100: tRNA-Gly [K14225]
- XB05_21615: tRNA-Gly [K14225]
- XB05_05875: tRNA-Gly [K14225]
- XB05_05885: tRNA-Gly [K14225]
- XB05_22075: tRNA-His [K14226]
- XB05_14425: tRNA-Ile [K14227]
- XB05_16310: tRNA-Ile [K14227]
- XB05_08210: tRNA-Leu [K14228]
- XB05_06075: tRNA-Leu [K14228]
- XB05_02235: tRNA-Leu [K14228]
- XB05_00120: tRNA-Leu [K14228]
- XB05_05870: tRNA-Leu [K14228]
- XB05_02930: tRNA-Leu [K14228]
- XB05_22080: tRNA-Lys [K14229]
- XB05_10385: tRNA-Lys [K14229]
- XB05_08135: tRNA-Met [K14230]
- XB05_19505: tRNA-Met [K14230]
- XB05_13930: tRNA-Met [K14230]
- XB05_07690: tRNA-Phe [K14231]
- XB05_22065: tRNA-Pro [K14232]
- XB05_06770: tRNA-Pro [K14232]
- XB05_07820: tRNA-Pro [K14232]
- XB05_03340: tRNA-Ser [K14233]
- XB05_00245: tRNA-Ser [K14233]
- XB05_00200: tRNA-Ser [K14233]
- XB05_03780: tRNA-Ser [K14233]
- XB05_14975: tRNA-Thr [K14234]
- XB05_01055: tRNA-Thr [K14234]
- XB05_21620: tRNA-Thr [K14234]
- XB05_21630: tRNA-Trp [K14235]
- XB05_21610: tRNA-Tyr [K14236]
- XB05_00370: tRNA-Val [K14237]
- XB05_08000: tRNA-Val [K14237]
- XB05_00150: tRNA-Val [K14237]

Name of this pathway: Aminoacyl-tRNA biosynthesis - Xanthomonas arboricola
KEGG pathway xar00970
Class: Genetic Information Processing > Translation
